MapMan bin: Cell cycle organisation > cytokinesis > phragmoplast disassembly
Species: Brassica oleracea
Database: MapMan bin assignment (PLAZA 5.0)
Identifier: 13.4.4
Parent bin: Cell cycle organisation > cytokinesis
Child terms with annotated genes: Cell cycle organisation > cytokinesis > phragmoplast disassembly > NACK-PQR signalling pathway (16); Cell cycle organisation > cytokinesis > phragmoplast disassembly > Katanin ATP-dependent microtubule severing complex (7)

Cell cycle organisation > cytokinesis > phragmoplast disassembly > NACK-PQR signalling pathway (16):
BolC7t45958H, BolC3t13994H, BolC5t29458H, BolC3t16173H, BolC8t52559H, BolC1t00927H, BolC4t22317H, BolC3t15268H, BolC5t30361H, BolC9t57669H, BolC3t19268H, BolC9t56368H, BolC5t34783H, BolC4t22104H, BolSC21t60223H, BolC3t12569H

Cell cycle organisation > cytokinesis > phragmoplast disassembly > Katanin ATP-dependent microtubule severing complex (7):
BolC6t38072H, BolC8t52371H, BolC7t44937H, BolC3t12963H, BolC2t09750H, BolC4t24253H, BolC1t03776H
